L-homocysteine biosynthesis in Sphingomonas ginkgonis

Class: Amino-acid biosynthesis. Proteins placed by automatic annotation (unreviewed entries).

Sub-pathway: L-homocysteine from S-adenosyl-L-homocysteine
Step 1 of 1: adenosylhomocysteinase (EC 3.13.2.1). Genes: ahcY (HMF7854_08310, A0A429VA23)
  S-adenosyl-L-homocysteine + H2O = L-homocysteine + adenosine [RHEA:21708]
